Pathway: Biotin metabolism - Methanobacterium sp. BAmetb5
KEGG pathway meto00780
Organism: Methanobacterium sp. BAmetb5 (Prokaryotes > Archaea > Methanobacteriota > Methanobacterium)
Projected from a reference pathway through KEGG orthologs, so not all of it need apply to this organism.
Class: Metabolism > Metabolism of cofactors and vitamins

Biotin (vitamin H or vitamin B7) is the essential cofactor of biotin-dependent carboxylases, such as pyruvate carboxylase and acetyl-CoA carboxylase. Mammals cannot synthesize biotin, while in bacteria, fungi, and plants it is synthesized from pimelate thioester through different pathways. In E. coli and many organisms, pimelate thioester is derived from malonyl-ACP. The pathway starts with the methylation to malonyl-ACP methyl ester, followed by the fatty acid chain elongation cycle to form pimeloyl-ACP methyl ester, which is then demethylated to form pimeloyl-ACP. Pimeloyl-ACP is converted to biotin through the final four steps in the biotin bicyclic ring assembly, which are conserved among biotin-producing organisms. In B. subtilis, biotin is derived from pimeloyl-ACP formed by oxidative cleavage of long-chain acyl-ACPs. Some bacteria synthesize biotin from pimeloyl-CoA derived from pimelate. Biotin is covalently attached to biotin-dependent carboxylase by biotin protein ligase, also known as holocarboxylase synthase in mammals, to form an active holocarboxylase. After degradation of the biotinylated carboxylase into biocytin, it is further degraded by biotinidase to release free biotin, which is recycled in holocarboxylase synthesis. Biotin is catabolized by beta-oxidation of the valeric acid side chain or oxidation of sulfur in the heterocyclic ring.

## Reactions
  Biotin => Biotinyl-5'-AMP. ATP + Biotin <=> Diphosphate + Biotinyl-5'-AMP (R01074, EC 6.3.4.15). Catalysed by BirA family transcriptional regulator, biotin operon repressor / biotin---[acetyl-CoA-carboxylase] ligase: CIT02_00160.
  Biotinyl-5'-AMP => Holo-[carboxylase]. Biotinyl-5'-AMP + Apo-[carboxylase] <=> AMP + Holo-[carboxylase] (R05145, EC 6.3.4.15). Catalysed by BirA family transcriptional regulator, biotin operon repressor / biotin---[acetyl-CoA-carboxylase] ligase: CIT02_00160.

## Compounds on the reference map, across all species
L-Lysine; Urea; Biotin; 7,8-Diaminononanoate; Pimeloyl-CoA; 8-Amino-7-oxononanoate; Malonyl-[acyl-carrier protein]; Biotinyl-CoA; Dethiobiotin; Pimelate; Biocytin; Biotinyl-5'-AMP; Holo-[carboxylase]; Malonyl-[acp] methyl ester; Pimeloyl-[acyl-carrier protein]; Pimeloyl-[acyl-carrier protein] methyl ester; 3-Ketoglutaryl-[acp] methyl ester; 3-Hydroxyglutaryl-[acp] methyl ester; Enoylglutaryl-[acp] methyl ester; Glutaryl-[acp] methyl ester; 3-Ketopimeloyl-[acp] methyl ester; 3-Hydroxypimeloyl-[acp] methyl ester; Enoylpimeloyl-[acp] methyl ester; Bisnorbiotin; Tetranorbiotin; Biotin sulfoxide; Biotin sulfone; Long-chain acyl-[acyl-carrier protein]; 8-Amino-7-(carboxyamino)nonanoate

## Related pathways
  Fatty acid biosynthesis; Lysine degradation
